Biotin biosynthesis in Chlorobaculum parvum NCIB 8327

Class: Cofactor biosynthesis. Proteins placed by automatic annotation (unreviewed entries).

Sub-pathway: 7,8-diaminononanoate from 8-amino-7-oxononanoate (SAM route)
Step 1 of 1: adenosylmethionine--8-amino-7-oxononanoate transaminase (EC 2.6.1.62). Genes: bioA (Cpar_2011, B3QLR2)
  (8S)-8-amino-7-oxononanoate + S-adenosyl-L-methionine = S-adenosyl-4-methylsulfanyl-2-oxobutanoate + (7R,8S)-7,8-diammoniononanoate [RHEA:16861]

Sub-pathway: biotin from 7,8-diaminononanoate
Step 1 of 2: dethiobiotin synthase (EC 6.3.3.3). Genes: bioD (Cpar_2012, B3QLR3)
  (7R,8S)-7,8-diammoniononanoate + CO2 + ATP = (4R,5S)-dethiobiotin + ADP + phosphate + 3 H(+) [RHEA:15805]
  (7R,8S)-8-amino-7-(carboxyamino)nonanoate + ATP = (4R,5S)-dethiobiotin + ADP + phosphate + H(+) [RHEA:63684]

Not placed at a step:
Member: malonyl-[acyl-carrier protein] O-methyltransferase (EC 2.1.1.197). Genes: bioC (Cpar_2013, B3QLR4)
  malonyl-[ACP] + S-adenosyl-L-methionine = malonyl-[ACP] methyl ester + S-adenosyl-L-homocysteine [RHEA:17105]
